Organism: Acetobacter oryzoeni. Proteins placed by automatic annotation (unreviewed entries).

Sub-pathway: glutathione from L-cysteine and L-glutamate
Step 2 of 2: glutathione synthase (EC 6.3.2.3). Genes: gshB (EOV40_007950, A0A5B9GIP3)
  gamma-L-glutamyl-L-cysteine + glycine + ATP = glutathione + ADP + phosphate + H(+) [RHEA:13557]

Pathway: glutathione biosynthesis (sulfur metabolism) in Acetobacter oryzoeni.
